SRR22360838_bin.6 (ParkinsonLab/Chicken_microbiome): Propanoate metabolism
Organism: Candidatus Ureaplasma intestinipullorum
3 reactions.
The model file names no subsystems; reactions are grouped by the subsystem or pathway that their identifiers have in BiGG, VMH, KEGG or MetaCyc, so a group may be only a fragment of its pathway.

reaction | equation | compartment | EC | gene rule | PMID
rxn00532_c0: 3-oxopropanoate:NADP+ oxidoreductase (CoA-malonylating) | NADP + CoA + 3-Oxopropanoate <-> H+ + NADPH + Malonyl-CoA | cytosol | 1.2.1.75 | - | -
rxn01615_c0: Propane-1,2-diol:NAD+ oxidoreductase | NAD + 1,2-Propanediol <-> H+ + NADH + L-Lactaldehyde | cytosol | 1.1.1.77 | - | -
rxn01709_c0: Propane-1,2-diol hydro-lyase | 1,2-Propanediol -> H2O + Propanal | cytosol | 4.2.1.28 | - | -